Pathway: Bacterial chemotaxis - Shewanella vesiculosa
KEGG pathway svm02030
Organism: Shewanella vesiculosa (Prokaryotes > Bacteria > other Gammaproteobacteria > Shewanella)
Projected from a reference pathway through KEGG orthologs, so not all of it need apply to this organism.
Only part of this genome's gene assignments is listed here.
Class: Cellular Processes > Cell motility

Chemotaxis is the process by which cells sense chemical gradients in their environment and then move towards more favorable conditions. In chemotaxis, events at the receptors control autophosphorylation of the CheA histidine kinase, and the phosphohistidine is the substrate for the response regulator CheY, which catalyzes the transfer of the phosphoryl group to a conserved aspartate. The resulting CheY-P can interact with the switch mechanism in the motor. This interaction causes a change in behavior, such as in direction or speed of rotation of flagella.

[Interactions and regulation (reference wiring, genes placed by orthology)]
* The complex of fliN + fliM + fliG acts indirectly on pomA.

[Genes]
* fliG (KDH10_001716): flagellar motor switch protein FliG [K02410]
* fliM (KDH10_001710): flagellar motor switch protein FliM [K02416]
* fliN (KDH10_001709): flagellar motor switch protein FliN [K02417]
* pomA (KDH10_000142): chemotaxis protein MotA [K02556]
* KDH10_000749: methyl-accepting chemotaxis protein [K03406]
* KDH10_000908: methyl-accepting chemotaxis protein [K03406]
* KDH10_001041: chemotaxis protein CheC [K03410]
